UMP biosynthesis via salvage pathway in Flavobacterium frigoris PS1

Class: Pyrimidine metabolism. Proteins placed by automatic annotation (unreviewed entries).

Sub-pathway: UMP from uridine
Step 1 of 1: uridine/cytidine kinase (EC 2.7.1.48). Genes: HJ01_01676 (H7FRC7)
  uridine + ATP = UMP + ADP + H(+) [RHEA:16825]
  cytidine + ATP = CMP + ADP + H(+) [RHEA:24674]
